# Cholinergic synapse - Pteronotus mesoamericanus (Parnell's mustached bat)
KEGG pathway ppam04725
Organism: Pteronotus mesoamericanus (Parnell's mustached bat) (Eukaryotes > Animals > Mammals > Chiroptera)
Genes are placed on KEGG's reference pathway by orthology. The organism may not use every step.
Class: Organismal Systems > Nervous system

## Interactions and regulation (reference wiring, genes placed by orthology)
Calcium cation activates PRKCA/PRKCB/PRKCG.
Acetylcholine activates CHRM2, CHRM4, 129061280 [CHRNA7], CHRM1/CHRM3/CHRM5, CHRM5, CHRM3, CHRM1 and CHRNA4 group (CHRNA4, CHRNB2, CHRNA3, CHRNB4, CHRNA6, 129061280 [CHRNA7]).
CHRM2 activates GNAI1 group (GNAI1, GNAI3, GNAI2, GNAO1, GNB1, GNB2, GNB3, GNB4, GNB5, GNG2, GNG3, GNG4, GNG7, GNG8, GNG10, GNG11, GNG14, GNG12, GNG13, GNGT1, GNGT2, 129065166 [GNG5], 129066388 [GNG5], 129066389 [GNG5], 129069849 [GNG5], 129071162 [GNG5], 129074288 [GNG5], 129077188 [GNG5], 129084020 [GNG5], 129084761 [GNG5], 129085896 [GNG5], 129077794 [GNG7]).
GNAI1 group inhibits CACNA1A/CACNA1B.
CHRM4 activates GNAI1 group.
CHRM1 activates GNA11/129078244 [GNAQ].
GNA11/129078244 [GNAQ] activates PLCB2 group (PLCB2, PLCB3, PLCB4, PLCB1).
PLCB2 group activates D-myo-Inositol 1,4,5-trisphosphate and Diacylglycerol.
Diacylglycerol activates PRKCA/PRKCB/PRKCG.
D-myo-Inositol 1,4,5-trisphosphate activates ITPR1/ITPR2/ITPR3.
CHRM3 activates GNA11/129078244 [GNAQ].
CHRM5 activates GNA11/129078244 [GNAQ].
GNAI1 group activates KCNJ3/KCNJ6 and PIK3CG/PIK3R5/PIK3R6.
GNAI1 group inhibits ADCY1 group (ADCY1, ADCY2, ADCY3, ADCY4, ADCY5, ADCY6, ADCY7, ADCY8, ADCY9).
PIK3CG/PIK3R5/PIK3R6 indirectly activates HRAS/KRAS/NRAS.
HRAS/KRAS/NRAS indirectly activates MAP2K1.
MAP2K1 activates MAPK3/MAPK1 by phosphorylation.
MAPK3/MAPK1 activates FOS.
ADCY1 group activates 3',5'-Cyclic AMP.
3',5'-Cyclic AMP activates PRKACA/PRKACB.
PRKACA/PRKACB activates Sodium cation/Calcium cation.
PRKACA/PRKACB activates ADCY1 group.
PRKACA/PRKACB indirectly activates MAPK3/MAPK1.
Sodium cation/Calcium cation activates CAMK2D group (CAMK2D, CAMK2A, CAMK2B, CAMK2G, CAMK4) and FYN.
FYN activates PIK3CD group (PIK3CD, PIK3CA, PIK3CB, PIK3R3, PIK3R1, PIK3R2).
PIK3CD group activates AKT1/AKT3/AKT2 by phosphorylation.
AKT1/AKT3/AKT2 activates BCL2.
CAMK2D group indirectly activates MAPK3/MAPK1.
MAPK3/MAPK1 indirectly activates CREB1 group (CREB1, ATF4, CREB3L4, CREB3L2, CREB3L3, CREB3, CREB3L1, CREB5).
CHRNA4 group activates JAK2.
JAK2 activates PIK3CD group.

## Genes
CHAT (129069661): choline O-acetyltransferase [K00623; EC 2.3.1.6]
PIK3CD (129075675): phosphatidylinositol 4,5-bisphosphate 3-kinase catalytic subunit delta isoform isoform X1 [K00922; EC 2.7.1.153]
PIK3CA (129076577): phosphatidylinositol 4,5-bisphosphate 3-kinase catalytic subunit alpha isoform [K00922; EC 2.7.1.153]
PIK3CB (129088291): phosphatidylinositol 4,5-bisphosphate 3-kinase catalytic subunit beta isoform [K00922; EC 2.7.1.153]
ACHE (129083806): acetylcholinesterase isoform X1 [K01049; EC 3.1.1.7]
BCL2 (129078764): apoptosis regulator Bcl-2 isoform X1 [K02161]
PIK3R3 (129069407): phosphatidylinositol 3-kinase regulatory subunit gamma isoform X1 [K02649]
PIK3R1 (129074590): phosphatidylinositol 3-kinase regulatory subunit alpha isoform X1 [K02649]
PIK3R2 (129074969): phosphatidylinositol 3-kinase regulatory subunit beta [K02649]
PRKCA (129070225): protein kinase C alpha type [K02677; EC 2.7.11.13]
HRAS (129073113): GTPase HRas isoform X1 [K02833]
CHRM1 (129068425): muscarinic acetylcholine receptor M1 [K04129]
CHRM2 (129062841): muscarinic acetylcholine receptor M2 [K04130]
CHRM3 (129079421): muscarinic acetylcholine receptor M3 [K04131]
CHRM4 (129081514): muscarinic acetylcholine receptor M4 [K04132]
CHRM5 (129064077): muscarinic acetylcholine receptor M5 [K04133]
CACNA1A (129062544): voltage-dependent P/Q-type calcium channel subunit alpha-1A isoform X1 [K04344]
PRKACA (129061554): cAMP-dependent protein kinase catalytic subunit alpha [K04345; EC 2.7.11.11]
PRKACB (129065641): cAMP-dependent protein kinase catalytic subunit beta isoform X1 [K04345; EC 2.7.11.11]
GNG14 (129062534): putative guanine nucleotide-binding protein G(I)/G(S)/G(O) subunit gamma-14 [K04347]
GNG12 (129071314): guanine nucleotide-binding protein G(I)/G(S)/G(O) subunit gamma-12 [K04347]
MAP2K1 (129064157): dual specificity mitogen-activated protein kinase kinase 1 [K04368; EC 2.7.12.2]
MAPK3 (129078069): mitogen-activated protein kinase 3 [K04371; EC 2.7.11.24]
MAPK1 (129086248): mitogen-activated protein kinase 1 [K04371; EC 2.7.11.24]
ATF4 (129077836): cyclic AMP-dependent transcription factor ATF-4 [K04374]
FOS (129065732): protein c-Fos [K04379]
JAK2 (129078300): tyrosine-protein kinase JAK2 [K04447; EC 2.7.10.2]
AKT1 (129066231): RAC-alpha serine/threonine-protein kinase [K04456; EC 2.7.11.1]
AKT3 (129073033): RAC-gamma serine/threonine-protein kinase [K04456; EC 2.7.11.1]
AKT2 (129076641): RAC-beta serine/threonine-protein kinase [K04456; EC 2.7.11.1]
CAMK2D (129062638): calcium/calmodulin-dependent protein kinase type II subunit delta isoform X1 [K04515; EC 2.7.11.17]
CAMK2A (129066548): calcium/calmodulin-dependent protein kinase type II subunit alpha isoform X1 [K04515; EC 2.7.11.17]
CAMK2B (129068934): calcium/calmodulin-dependent protein kinase type II subunit beta isoform X1 [K04515; EC 2.7.11.17]
CAMK2G (129069869): calcium/calmodulin-dependent protein kinase type II subunit gamma isoform X1 [K04515; EC 2.7.11.17]
GNAO1 (129068222): guanine nucleotide-binding protein G(o) subunit alpha isoform X1 [K04534]
GNB1 (129079133): guanine nucleotide-binding protein G(I)/G(S)/G(T) subunit beta-1 [K04536]
GNB2 (129083812): guanine nucleotide-binding protein G(I)/G(S)/G(T) subunit beta-2 [K04537]
GNB4 (129076697): guanine nucleotide-binding protein subunit beta-4 [K04538]
GNB5 (129063670): guanine nucleotide-binding protein subunit beta-5 [K04539]
GNG3 (129068639): guanine nucleotide-binding protein G(I)/G(S)/G(O) subunit gamma-3 [K04540]
GNG4 (129072091): guanine nucleotide-binding protein G(I)/G(S)/G(O) subunit gamma-4 [K04541]
129065166: guanine nucleotide-binding protein G(I)/G(S)/G(O) subunit gamma-5-like [K04542]
129066388: guanine nucleotide-binding protein G(I)/G(S)/G(O) subunit gamma-5-like [K04542]
129066389: guanine nucleotide-binding protein G(I)/G(S)/G(O) subunit gamma-5-like [K04542]
129069849: guanine nucleotide-binding protein G(I)/G(S)/G(O) subunit gamma-5 [K04542]
129071162: guanine nucleotide-binding protein G(I)/G(S)/G(O) subunit gamma-5 [K04542]
129074288: guanine nucleotide-binding protein G(I)/G(S)/G(O) subunit gamma-5-like [K04542]
129077188: guanine nucleotide-binding protein G(I)/G(S)/G(O) subunit gamma-5-like [K04542]
129084020: guanine nucleotide-binding protein G(I)/G(S)/G(O) subunit gamma-5 [K04542]
129084761: guanine nucleotide-binding protein G(I)/G(S)/G(O) subunit gamma-5 [K04542]
129085896: guanine nucleotide-binding protein G(I)/G(S)/G(O) subunit gamma-5-like [K04542]
129077794: LOW QUALITY PROTEIN: guanine nucleotide-binding protein G(I)/G(S)/G(O) subunit gamma-7-like [K04543]
GNG7 (129081344): guanine nucleotide-binding protein G(I)/G(S)/G(O) subunit gamma-7 [K04543]
GNG8 (129082769): guanine nucleotide-binding protein G(I)/G(S)/G(O) subunit gamma-8 [K04544]
GNG10 (129079351): guanine nucleotide-binding protein G(I)/G(S)/G(O) subunit gamma-10 [K04545]
GNG11 (129063518): guanine nucleotide-binding protein G(I)/G(S)/G(O) subunit gamma-11 [K04546]
GNG13 (129083348): guanine nucleotide-binding protein G(I)/G(S)/G(O) subunit gamma-13 [K04547]
GNGT1 (129062953): guanine nucleotide-binding protein G(T) subunit gamma-T1 [K04548]
GNGT2 (129080121): guanine nucleotide-binding protein G(I)/G(S)/G(O) subunit gamma-T2 [K04549]
GNAI1 (129063302): guanine nucleotide-binding protein G(i) subunit alpha-1 [K04630]
GNAI3 (129063882): guanine nucleotide-binding protein G(i) subunit alpha-3 [K04630]
GNAI2 (129087786): guanine nucleotide-binding protein G(i) subunit alpha-2 [K04630]
129078244: guanine nucleotide-binding protein G(q) subunit alpha [K04634]
GNA11 (129074308): guanine nucleotide-binding protein subunit alpha-11 [K04635]
CHRNA3 (129082556): nicotinic acetylcholine receptor alpha-3 [K04805]
CHRNA4 (129073862): nicotinic acetylcholine receptor alpha-4 [K04806]
CHRNA6 (129064673): nicotinic acetylcholine receptor alpha-6 [K04808]
129061280: nicotinic acetylcholine receptor alpha-7 [K04809]
CHRNB2 (129062224): nicotinic acetylcholine receptor beta-2 [K04813]
CHRNB4 (129082547): nicotinic acetylcholine receptor beta-4 [K04815]
CACNA1B (129079505): voltage-dependent N-type calcium channel subunit alpha-1B [K04849]
CACNA1C (129073529): voltage-dependent L-type calcium channel subunit alpha-1C [K04850]
CACNA1D (129088299): voltage-dependent L-type calcium channel subunit alpha-1D isoform X1 [K04851]
CACNA1F (129065030): LOW QUALITY PROTEIN: voltage-dependent L-type calcium channel subunit alpha-1F [K04853]
CACNA1S (129072943): voltage-dependent L-type calcium channel subunit alpha-1S [K04857]
KCNQ1 (129068507): potassium voltage-gated channel KQT-like subfamily member 1 [K04926]
KCNQ2 (129073861): potassium voltage-gated channel KQT-like subfamily member 2 [K04927]
KCNQ3 (129084333): potassium voltage-gated channel KQT-like subfamily member 3 [K04928]
KCNQ4 (129069351): potassium voltage-gated channel KQT-like subfamily member 4 [K04929]
KCNQ5 (129067574): potassium voltage-gated channel KQT-like subfamily member 5 [K04930]
ITPR1 (129087685): inositol 1,4,5-trisphosphate receptor type 1 isoform X1 [K04958]
ITPR2 (129084965): inositol 1,4,5-trisphosphate receptor type 2 [K04959]
ITPR3 (129067386): inositol 1,4,5-trisphosphate receptor type 3 [K04960]
KCNJ2 (129070246): potassium inwardly-rectifying channel subfamily J member 2 [K04996]
KCNJ3 (129061644): G protein-activated inward rectifier potassium channel 1 [K04997]
KCNJ6 (129074534): G protein-activated inward rectifier potassium channel 2 [K05000]
KCNJ12 (129068737): potassium inwardly-rectifying channel subfamily J member 12/18 [K05005]
KCNJ14 (129082900): potassium inwardly-rectifying channel subfamily J member 14 [K05007]
FYN (129067708): tyrosine-protein kinase Fyn isoform X1 [K05703; EC 2.7.10.2]
PLCB2 (129064066): 1-phosphatidylinositol 4,5-bisphosphate phosphodiesterase beta-2 [K05858; EC 3.1.4.11]
PLCB3 (129068613): 1-phosphatidylinositol 4,5-bisphosphate phosphodiesterase beta-3 [K05858; EC 3.1.4.11]
PLCB4 (129070855): 1-phosphatidylinositol 4,5-bisphosphate phosphodiesterase beta-4 isoform X1 [K05858; EC 3.1.4.11]
PLCB1 (129070857): 1-phosphatidylinositol 4,5-bisphosphate phosphodiesterase beta-1 isoform X1 [K05858; EC 3.1.4.11]
CAMK4 (129083913): calcium/calmodulin-dependent protein kinase type IV isoform X1 [K05869; EC 2.7.11.17]
CREB1 (129080390): cyclic AMP-responsive element-binding protein 1 isoform X1 [K05870]
GNB3 (129071446): guanine nucleotide-binding protein G(I)/G(S)/G(T) subunit beta-3 isoform X1 [K07825]
GNG2 (129066038): guanine nucleotide-binding protein G(I)/G(S)/G(O) subunit gamma-2 [K07826]
KRAS (129084969): GTPase KRas isoform X1 [K07827]
NRAS (129063946): GTPase NRas [K07828]
ADCY1 (129068928): adenylate cyclase type 1 [K08041; EC 4.6.1.1]
ADCY2 (129074539): adenylate cyclase type 2 isoform X1 [K08042; EC 4.6.1.1]
ADCY3 (129067273): adenylate cyclase type 3 [K08043; EC 4.6.1.1]
ADCY4 (129074168): adenylate cyclase type 4 [K08044; EC 4.6.1.1]
ADCY5 (129071827): adenylate cyclase type 5 [K08045; EC 4.6.1.1]
ADCY6 (129084881): adenylate cyclase type 6 [K08046; EC 4.6.1.1]
ADCY7 (129068161): adenylate cyclase type 7 [K08047; EC 4.6.1.1]
ADCY8 (129084082): adenylate cyclase type 8 [K08048; EC 4.6.1.1]
ADCY9 (129083643): adenylate cyclase type 9 [K08049; EC 4.6.1.1]
CREB5 (129063111): cyclic AMP-responsive element-binding protein 5 [K09047]
CREB3L4 (129062388): LOW QUALITY PROTEIN: cyclic AMP-responsive element-binding protein 3-like protein 4 [K09048]
CREB3L2 (129062851): cyclic AMP-responsive element-binding protein 3-like protein 2 isoform X1 [K09048]
CREB3L3 (129078156): cyclic AMP-responsive element-binding protein 3-like protein 3 isoform X1 [K09048]
CREB3 (129079431): cyclic AMP-responsive element-binding protein 3 isoform X1 [K09048]
CREB3L1 (129081516): cyclic AMP-responsive element-binding protein 3-like protein 1 [K09048]
SLC5A7 (129085722): high affinity choline transporter 1 [K14387]
SLC18A3 (129069662): vesicular acetylcholine transporter [K14636]
PRKCB (129076731): protein kinase C beta type isoform X1 [K19662; EC 2.7.11.13]
PRKCG (129081586): protein kinase C gamma type isoform X1 [K19663; EC 2.7.11.13]
PIK3CG (129062922): phosphatidylinositol 4,5-bisphosphate 3-kinase catalytic subunit gamma isoform [K21289; EC 2.7.1.153]
PIK3R5 (129068705): phosphoinositide 3-kinase regulatory subunit 5 isoform X1 [K21290]
PIK3R6 (129068706): phosphoinositide 3-kinase regulatory subunit 6 [K21290]
